MapMan bin: Secondary metabolism > terpenoids > terpenoid synthesis > carotenoid metabolism > xanthophyll synthesis > carotenoid epsilon ring hydroxylase
Species: Ostreococcus lucimarinus
Database: MapMan bin assignment (Mercator4 X4, Ensembl Plants 39)
Identifier: 9.1.3.4.8.2
Parent bin: Secondary metabolism > terpenoids > terpenoid synthesis > carotenoid metabolism > xanthophyll synthesis

Genes assigned to this bin (1):
- OSTLU_33533 (predicted protein)
